DTDP-L-rhamnose biosynthesis in Microlunatus sagamiharensis

Class: Carbohydrate biosynthesis. Proteins placed by automatic annotation (unreviewed entries).

Other members. Genes: SAMN04488544_1190 (A0A1H2M0Q2)
